Organism: Actinomadura latina. Proteins placed by automatic annotation (unreviewed entries).

Sub-pathway: D-alanine from L-alanine
Step 1 of 1: alanine racemase (EC 5.1.1.1). Genes: HGB48_25840 (A0A846Z5M7)
  L-alanine = D-alanine [RHEA:20249]

Pathway: D-alanine biosynthesis (amino-acid biosynthesis) in Actinomadura latina.
